# Atrazine degradation - Streptomyces platensis
KEGG pathway spla00791
Organism: Streptomyces platensis (Prokaryotes > Bacteria > Actinomycetota > Streptomyces)
Derived from the reference map by orthology, which does not show that the pathway is active here.
Only part of this genome's gene assignments is listed here.
Class: Metabolism > Xenobiotics biodegradation and metabolism

[Reactions]
  Urea => CO2. Urea + H2O <=> CO2 + 2 Ammonia (R00131, EC 3.5.1.5). Catalysed by urease subunit alpha: ureC (CP981_01600), CP981_27490, CP981_35440; urease subunit beta: CP981_35435; urease subunit gamma: CP981_35430; urease subunit gamma/beta: CP981_01595, ureA (CP981_27485).
  Urea => HCO3-. Urea + 2 H2O <=> HCO3- + 2 Ammonia (R13420, EC 3.5.1.5). Catalysed by urease subunit alpha: ureC, CP981_27490, CP981_35440; urease subunit beta: CP981_35435; urease subunit gamma: CP981_35430; urease subunit gamma/beta: CP981_01595, ureA.
